A KEGG organism pathway
Organism: Ciconia boyciana (Oriental stork) (Eukaryotes > Animals > Birds > other Neoaves)
Genes are placed on KEGG's reference pathway by orthology. The organism may not use every step.
Only part of this genome's gene assignments is listed here.

[Interactions and regulation (reference wiring, genes placed by orthology)]
  COL1A2 group (COL1A2, COL1A1, COL2A1, COL4A2, COL4A1, COL4A4, COL4A3, COL4A6, COL4A5, COL6A2, COL6A1, COL6A3, COL9A1, COL9A3, COL9A2, 140647252 [COL6A]) activates the complex of ITGB1 + ITGA1.
  LAMC1 group (LAMC1, LAMB1, LAMA1, LAMA2, LAMA3, LAMA5, LAMA4, LAMB2, LAMB3, LAMB4, LAMC2, LAMC3, 140658004 [LAMB2]) activates the complex of ITGB1 + ITGA1.
  COL1A2 group activates the complex of ITGA2 + ITGB1.
  LAMC1 group activates the complex of ITGA2 + ITGB1.
  FN1 activates the complex of ITGA8 + ITGB1.
  VTN activates the complex of ITGA8 + ITGB1.
  TNN group (TNN, TNR, TNC, 140644769 [TN]) activates the complex of ITGA8 + ITGB1.
  The complex of NPNT + FREM1/140649496 [FREM1_2] + FRAS1 activates the complex of ITGA8 + ITGB1.
  VTN activates the complex of ITGAV + ITGB3.
  FN1 activates the complex of ITGAV + ITGB3.
  VWF activates the complex of ITGAV + ITGB3.
  SPP1 activates the complex of ITGAV + ITGB3.
  IBSP activates the complex of ITGAV + ITGB3.
  DMP1 activates the complex of ITGAV + ITGB3.
  MEPE activates the complex of ITGAV + ITGB3.
  COL1A2 group activates CD44.
  CD44 is linked to Hyaluronic acid via Hyaluronic acid.
  FN1 activates CD44.
  LAMC1 group activates CD44.
  COL1A2 group activates SDC1/SDC4.
  FN1 activates SDC1/SDC4.
  CHAD activates the complex of ITGA2 + ITGB1.
  LAMC1 group activates the complex of ITGA3 + ITGB1.
  RELN activates the complex of ITGA3 + ITGB1.
  THBS1/THBS3 activates the complex of ITGA3 + ITGB1.
  COL1A2 group activates the complex of ITGA3 + ITGB1.
  TNN group activates the complex of ITGA9 + ITGB1.
  SPP1 activates the complex of ITGA9 + ITGB1.
  COL1A2 group activates the complex of ITGA9 + ITGB1.
  LAMC1 group activates the complex of ITGA9 + ITGB1.
  TNN group activates the complex of ITGAV + ITGB3.
  THBS1/THBS3 activates the complex of ITGAV + ITGB3.
  VTN activates the complex of ITGA2B + ITGB3.
  FN1 activates the complex of ITGA2B + ITGB3.
  VWF activates the complex of ITGA2B + ITGB3.
  THBS1/THBS3 activates the complex of ITGA2B + ITGB3.
  THBS1/THBS3 activates SDC1/SDC4.
  TNN group activates SDC1/SDC4.
  LAMC1 group activates SV2A/SV2C/SV2B.
  FN1 activates the complex of ITGA3 + ITGB1.
  FN1 activates the complex of ITGA4 + ITGB1.
  SPP1 activates the complex of ITGA4 + ITGB1.
  COL1A2 group activates the complex of ITGA10 + ITGB1.
  COL1A2 group activates the complex of ITGA11 + ITGB1.
  FN1 activates the complex of ITGAV + ITGB1.
  VTN activates the complex of ITGAV + ITGB5.
  IBSP activates the complex of ITGAV + ITGB5.
  SPP1 activates the complex of ITGAV + ITGB5.
  FN1 activates the complex of ITGB6 + ITGAV.
  THBS1/THBS3 activates CD36.
  VWF activates the complex of GP9 + GP1BB + GP1BA + GP5/LRRC15.
  FN1 activates the complex of ITGA5 + ITGB1.
  LAMC1 group activates the complex of ITGA6 + ITGB1.
  SPP1 activates the complex of ITGAV + ITGB1.
  VTN activates the complex of ITGAV + ITGB1.
  TNN group activates the complex of ITGB6 + ITGAV.
  COL1A2 group activates the complex of ITGB8 + ITGAV.
  FN1 activates the complex of ITGB8 + ITGAV.
  LAMC1 group activates the complex of ITGB8 + ITGAV.
  LAMC1 group activates DAG1.
  AGRN activates DAG1.
  HSPG2 activates DAG1.
  THBS1/THBS3 activates CD47.
  LAMC1 group activates the complex of ITGA7 + ITGB1.
  FN1 activates the complex of ITGA4 + ITGB7.
  VTN activates the complex of ITGB8 + ITGAV.
  LAMC1 group activates the complex of ITGB4 + ITGA6.
  HMMR is linked to Hyaluronic acid via Hyaluronic acid.

[Genes]
  VWF (140643106): von Willebrand factor [K03900]
  THBS3 (140644268): thrombospondin-3 [K04659]
  LAMC1 (140653805): laminin, gamma 1 [K05635]
  LAMB1 (140650903): laminin, beta 1 [K05636]
  LAMA1 (140647746): laminin, alpha 1/2 [K05637]
  LAMA2 (140649116): laminin, alpha 1/2 [K05637]
  FN1 (140657275): fibronectin 1 [K05717]
  ITGB1 (140648501): (RefSeq) integrin beta-1 [K05719]
  COL1A2 (140648375): collagen type I alpha [K06236]
  COL1A1 (140662628): collagen type I alpha [K06236]
  COL4A2 (140646254): collagen type IV alpha [K06237]
  COL4A1 (140646255): collagen type IV alpha [K06237]
  COL4A4 (140654141): collagen type IV alpha [K06237]
  COL4A3 (140654779): collagen type IV alpha [K06237]
  COL4A6 (140658369): collagen type IV alpha [K06237]
  COL4A5 (140658374): collagen type IV alpha [K06237]
  140647252: collagen type VI alpha [K06238]
  COL6A2 (140657220): collagen type VI alpha [K06238]
  COL6A1 (140657321): collagen type VI alpha [K06238]
  COL6A3 (140657820): collagen type VI alpha [K06238]
  LAMA3 (140647702): laminin, alpha 3/5 [K06240]
  LAMA5 (140659301): laminin, alpha 3/5 [K06240]
  LAMA4 (140649050): laminin, alpha 4 [K06241]
  140658004: laminin, beta 2 [K06243]
  LAMB2 (140658005): laminin, beta 2 [K06243]
  LAMB3 (140643269): laminin, beta 3 [K06244]
  LAMB4 (140650912): laminin, beta 4 [K06245]
  LAMC2 (140653806): laminin, gamma 2 [K06246]
  LAMC3 (140661261): laminin, gamma 3 [K06247]
  CHAD (140660447): chondroadherin [K06248]
  RELN (140654081): reelin [K06249; EC 3.4.21.-]
  SPP1 (140651952): secreted phosphoprotein 1 [K06250]
  VTN (140660805): vitronectin [K06251]
  140644769: tenascin [K06252]
  TNN (140653960): tenascin [K06252]
  TNR (140654212): tenascin [K06252]
  TNC (140661423): tenascin [K06252]
  IBSP (140652129): integrin binding sialoprotein [K06253]
  AGRN (140661519): agrin [K06254]
  HSPG2 (140661579): basement membrane-specific heparan sulfate proteoglycan core protein [K06255]
  CD44 (140653755): (RefSeq) CD44 antigen isoform X1 [K06256]
  SDC1 (140650331): (RefSeq) syndecan-1 [K06257]
  SV2A (140644216): MFS transporter, VNT family, synaptic vesicle glycoprotein 2 [K06258]
  SV2C (140650703): MFS transporter, VNT family, synaptic vesicle glycoprotein 2 [K06258]
  SV2B (140655673): MFS transporter, VNT family, synaptic vesicle glycoprotein 2 [K06258]
  CD36 (140653973): (RefSeq) platelet glycoprotein 4 [K06259]
  GP5 (140653837): (RefSeq) platelet glycoprotein V [K06260]
  LRRC15 (140654781): (RefSeq) leucine-rich repeat-containing protein 15 [K06260]
  GP1BA (140643525): (RefSeq) platelet glycoprotein Ib alpha chain isoform X1 [K06261]
  GP1BB (140659875): (RefSeq) platelet glycoprotein Ib beta chain [K06262]
  GP9 (140658116): (RefSeq) platelet glycoprotein IX [K06263]
  DAG1 (140657958): dystroglycan 1 [K06265]
  CD47 (140661829): (RefSeq) leukocyte surface antigen CD47 isoform X1 [K06266]
  HMMR (140656950): (RefSeq) hyaluronan mediated motility receptor isoform X1 [K06267]
  ITGA2B (140662372): (RefSeq) integrin alpha-IIb [K06476]
  ITGA1 (140650617): (RefSeq) integrin alpha-1 isoform X1 [K06480]
  ITGA2 (140651203): (RefSeq) LOW QUALITY PROTEIN: integrin alpha-2 [K06481]
  ITGA3 (140662437): (RefSeq) integrin alpha-3 [K06482]
  ITGA4 (140657365): (RefSeq) integrin alpha-4 [K06483]
  ITGA5 (140644410): (RefSeq) integrin alpha-5 [K06484]
  ITGA6 (140657370): (RefSeq) integrin alpha-6 isoform X1 [K06485]
  ITGAV (140657502): (RefSeq) integrin alpha-V [K06487]
  ITGB3 (140662329): (RefSeq) integrin beta-3 [K06493]
  ITGB4 (140660440): (RefSeq) integrin beta-4 isoform X1 [K06525]
  ITGA7 (140644422): integrin alpha 7 [K06583]
  ITGA8 (140648419): integrin alpha 8 [K06584]
  ITGA9 (140648116): integrin alpha 9 [K06585]
  ITGA10 (140644094): integrin alpha 10 [K06586]
  ITGA11 (140655967): integrin alpha 11 [K06587]
  ITGB5 (140657548): integrin beta 5 [K06588]
  ITGB6 (140657546): integrin beta 6 [K06589]
  ITGB7 (140644536): integrin beta 7 [K06590]
  ITGB8 (140648332): integrin beta 8 [K06591]
  NPNT (140652381): nephronectin [K06824]
  COL9A1 (140649968): collagen type IX alpha [K08131]
  COL9A3 (140659544): collagen type IX alpha [K08131]
  COL9A2 (140662041): collagen type IX alpha [K08131]
  SDC4 (140659570): syndecan 4 [K16338]
  THBS1 (140653730): thrombospondin 1 [K16857]
  COL2A1 (140644533): collagen type II alpha [K19719]
  DMP1 (140652342): dentin matrix acidic phosphoprotein 1 [K23328]
  FRAS1 (140652534): extracelluar matrix protein FRAS1 [K23379]
  140649496: FRAS1-related extracelluar matrix protein 1/2 [K23380]
  FREM1 (140651155): FRAS1-related extracelluar matrix protein 1/2 [K23380]
  MEPE (140652487): matrix extracellular phosphoglycoprotein [K26442]

This pathway is ECM-receptor interaction - Ciconia boyciana (Oriental stork).
KEGG pathway cboy04512
Class: Environmental Information Processing > Signaling molecules and interaction
